Organism: Thermobaculum terrenum ATCC BAA-798. Proteins placed by automatic annotation (unreviewed entries).

Sub-pathway: adenosylcobalamin from cob(II)yrinate a,c-diamide
Step 2 of 7: corrinoid adenosyltransferase (EC 2.5.1.17). Genes: Tter_0509 (D1CES4)
  2 cob(II)yrinate a,c diamide + reduced [electron-transfer flavoprotein] + 2 ATP = 2 adenosylcob(III)yrinate a,c-diamide + 2 triphosphate + oxidized [electron-transfer flavoprotein] + 3 H(+) [RHEA:11528]
  2 cob(II)alamin + reduced [electron-transfer flavoprotein] + 2 ATP = 2 adenosylcob(III)alamin + 2 triphosphate + oxidized [electron-transfer flavoprotein] + 3 H(+) [RHEA:28671]

Pathway: adenosylcobalamin biosynthesis (cofactor biosynthesis) in Thermobaculum terrenum ATCC BAA-798.
